Organism: Homo sapiens
Evidence: text mining, prediction, high-throughput screens or automatic expansion of pathway diagrams; not curated as such by hand

Text-mined or predicted regulation:
- Transcription factors without a cited paper, each regulates transcription of [this gene product]: EP300, RFX5 [ENCODE-proximal]; ETS1, FOS, GATA2, HNF4A, MITF, TFAP2C [PAZAR, DoRothEA confidence D]; SREBF1 [ReMap, DoRothEA confidence D]

Target: PRDM10-DT
Identifier: Q96N53
Protein name: Putative uncharacterized protein encoded by LINC00167